Organism: Marchantia polymorpha
Source: MapMan bin assignment (PLAZA 5.0)

Biosynthesis (95):
Mapoly0001s0104, Mapoly0001s0148, Mapoly0001s0200, Mapoly0001s0386, Mapoly0001s0436, Mapoly0001s0476, Mapoly0001s0527, Mapoly0002s0153, Mapoly0002s0332, Mapoly0003s0017, Mapoly0003s0042, Mapoly0003s0138, Mapoly0003s0301, Mapoly0005s0149, Mapoly0005s0150, Mapoly0005s0182, Mapoly0005s0193, Mapoly0007s0052, Mapoly0007s0091, Mapoly0007s0122, Mapoly0007s0273, Mapoly0008s0067, Mapoly0008s0155, Mapoly0008s0188, Mapoly0008s0245,
Mapoly0009s0236, Mapoly0010s0095, Mapoly0010s0125, Mapoly0011s0027, Mapoly0011s0165, Mapoly0011s0212, Mapoly0012s0037, Mapoly0013s0064, Mapoly0013s0175, Mapoly0016s0043, Mapoly0016s0044, Mapoly0019s0065, Mapoly0020s0162, Mapoly0022s0171, Mapoly0023s0019, Mapoly0024s0086, Mapoly0024s0087, Mapoly0025s0009, Mapoly0026s0093, Mapoly0027s0124, Mapoly0028s0048, Mapoly0029s0020, Mapoly0029s0059, Mapoly0029s0092, Mapoly0030s0029,
Mapoly0031s0070, Mapoly0031s0094, Mapoly0031s0116, Mapoly0033s0118, Mapoly0033s0134, Mapoly0034s0104, Mapoly0035s0120, Mapoly0035s0139, Mapoly0036s0030, Mapoly0036s0058, Mapoly0037s0136, Mapoly0038s0028, Mapoly0041s0067, Mapoly0044s0128, Mapoly0047s0090, Mapoly0052s0033, Mapoly0052s0042, Mapoly0058s0104, Mapoly0060s0093, Mapoly0063s0060, Mapoly0066s0091, Mapoly0071s0057, Mapoly0071s0086, Mapoly0076s0098, Mapoly0081s0061,
Mapoly0082s0028, Mapoly0086s0044, Mapoly0088s0092, Mapoly0089s0033, Mapoly0095s0045, Mapoly0096s0018, Mapoly0100s0062, Mapoly0102s0016, Mapoly0108s0009, Mapoly0113s0061, Mapoly0121s0037, Mapoly0125s0039, Mapoly0126s0034, Mapoly0129s0008, Mapoly0138s0041, Mapoly0147s0030, Mapoly0157s0018, Mapoly0173s0009, Mapoly0174s0014, Mapoly0204s0012

Degradation (48):
Mapoly0113s0062, Mapoly0004s0239, Mapoly0001s0130, Mapoly0028s0140, Mapoly0032s0014, Mapoly0012s0124, Mapoly0082s0038, Mapoly0091s0004, Mapoly0063s0060, Mapoly0117s0033, Mapoly0187s0016, Mapoly0002s0284, Mapoly0127s0040, Mapoly0073s0076, Mapoly0079s0031, Mapoly0026s0041, Mapoly0048s0066, Mapoly0075s0047, Mapoly0013s0174, Mapoly0045s0048, Mapoly0192s0009, Mapoly0072s0092, Mapoly0047s0028, Mapoly0049s0042, Mapoly0148s0008,
Mapoly0026s0042, Mapoly0027s0073, Mapoly0022s0035, Mapoly0062s0076, Mapoly0078s0002, Mapoly0118s0026, Mapoly0055s0094, Mapoly0140s0014, Mapoly0161s0020, Mapoly0160s0020, Mapoly0008s0179, Mapoly0128s0016, Mapoly0141s0013, Mapoly0034s0004, Mapoly0152s0013, Mapoly0061s0138, Mapoly0128s0013, Mapoly0002s0181, Mapoly0053s0041, Mapoly0024s0033, Mapoly0009s0150, Mapoly0057s0014, Mapoly0058s0078

Racemization (3):
Mapoly0138s0043, Mapoly0025s0075, Mapoly0011s0056

MapMan bin: Amino acid metabolism
Identifier: 4
Child terms with annotated genes: Amino acid metabolism > biosynthesis (95); Amino acid metabolism > degradation (48); Amino acid metabolism > amino acid racemization (3)
